A KEGG organism pathway
Organism: Bacterioplanoides sp. SCSIO 12839 (Prokaryotes > Bacteria > other Gammaproteobacteria > Bacterioplanoides)
Projected from a reference pathway through KEGG orthologs, so not all of it need apply to this organism.
Only part of this genome's gene assignments is listed here.

Reaction sequence 1:
1. Nitrate => Nitrite. Nitrite + Acceptor + H2O <=> Nitrate + Reduced acceptor (R00798, EC 1.7.99.-). Catalysed by nitrate reductase / nitrite oxidoreductase, alpha subunit: KFF03_05235; nitrate reductase / nitrite oxidoreductase, beta subunit: narH (KFF03_05230); nitrate reductase gamma subunit: narI (KFF03_05220). Alternatively: Nitrate + Hydroquinone <=> Nitrite + Quinone + H2O (R09497, EC 1.7.5.1). Catalysed by nitrate reductase / nitrite oxidoreductase, alpha subunit: KFF03_05235; nitrate reductase / nitrite oxidoreductase, beta subunit: narH; nitrate reductase gamma subunit: narI.
2. Nitrite => Ammonia. Ammonia + 3 NAD+ + 2 H2O <=> Nitrite + 3 NADH + 3 H+ (R00787, EC 1.7.1.15, 1.7.1.4). Catalysed by nitrite reductase (NADH) large subunit: nirB (KFF03_07520); nitrite reductase (NADH) small subunit: nirD (KFF03_07525); nitrite reductase [NAD(P)H] large subunit: KFF03_07540.

Further reactions:
* Nitrite => Ammonia. Ammonia + 3 NADP+ + 2 H2O <=> Nitrite + 3 NADPH + 3 H+ (R00789, EC 1.7.1.4). Catalysed by nitrite reductase [NAD(P)H] large subunit: KFF03_07540.
* Ammonia => L-Glutamine. ATP + L-Glutamate + Ammonia <=> ADP + Orthophosphate + L-Glutamine (R00253, EC 6.3.1.2). Catalysed by glutamine synthetase: glnA (KFF03_17345).
* L-Glutamate <=> Ammonia. L-Glutamate + NAD+ + H2O <=> 2-Oxoglutarate + Ammonia + NADH + H+ (R00243, EC 1.4.1.2). Catalysed by glutamate dehydrogenase: KFF03_06715.
* L-Glutamate <=> Ammonia. L-Glutamate + NADP+ + H2O <=> 2-Oxoglutarate + Ammonia + NADPH + H+ (R00248, EC 1.4.1.13). Catalysed by glutamate synthase (NADPH) large chain: gltB (KFF03_15200); glutamate synthase (NADPH) small chain: KFF03_15195.
* L-Glutamine => L-Glutamate. 2 L-Glutamate + NADP+ <=> L-Glutamine + 2-Oxoglutarate + NADPH + H+ (R00114, EC 1.4.1.13). Catalysed by glutamate synthase (NADPH) large chain: gltB; glutamate synthase (NADPH) small chain: KFF03_15195.
* CO2 => HCO3-. HCO3- + H+ <=> CO2 + H2O (R10092, EC 4.2.1.1). Catalysed by carbonic anhydrase: KFF03_01930, can (KFF03_05210).
* 2-Nitropropane => Nitrite. Ethylnitronate + Oxygen + Reduced FMN <=> Acetaldehyde + Nitrite + FMN + H2O (R00025, EC 1.13.12.16). Catalysed by nitronate monooxygenase: KFF03_02400.
* Formamide => Ammonia + Formate. Formamide + H2O <=> Formate + Ammonia (R00524, EC 3.5.1.49). Catalysed by formamidase: KFF03_13065.
* Nitrile => Ammonia. Nitrile + 2 H2O <=> Carboxylate + Ammonia (R00540, EC 3.5.5.1). Catalysed by nitrilase: KFF03_04005.

Other genes on the map:
* KFF03_07550: ABC transporter ATP-binding protein [K15578; EC 7.3.2.4]

Name of this pathway: Nitrogen metabolism - Bacterioplanoides sp. SCSIO 12839
KEGG pathway bacz00910
Class: Metabolism > Energy metabolism

The biological process of the nitrogen cycle is a complex interplay among different microorganisms catalyzing different reactions, where nitrogen is found in various oxidation states ranging from +5 in nitrate to -3 in ammonia. The core nitrogen cycle involves four reduction pathways and two oxidation pathways. Nitrogen fixation is the process of reducing atmospheric molecular nitrogen to ammonia, a biologically useful reduced form incorporated into amino acids and other vital compounds. The ability of fixing atmospheric nitrogen by the nitrogenase enzyme complex is present in restricted prokaryotes (diazotrophs). The other reduction pathways are assimilatory nitrate reduction and dissimilatory nitrate reduction both for conversion to ammonia, and denitrification. Denitrification is a respiration in which nitrate or nitrite is reduced as a terminal electron acceptor under low oxygen or anoxic conditions, producing gaseous nitrogen compounds (N2, NO and N2O) to the atmosphere. The two oxidation pathways are nitrification and anaerobic ammonium oxidation (anammox). Nitrification is the oxidation of ammonia (NH3) with oxygen into nitrite followed by the oxidation of nitrite into nitrate. The first step is performed by ammonia-oxidizing microorganisms (e.g., Nitrosomonas and Nitrosococcus) and the second step by nitrite-oxidizing microorganisms (e.g., Nitrobacter). Anammox is a biochemical process of oxidizing ammonium (NH4+) into dinitrogen gas (N2) using nitrite as an electron acceptor. It occurs in the anammoxosome, a membrane bound compartment inside the cytoplasm, of anammox bacteria (e.g., Planctomycetes).

Modules complete in this genome:
* Dissimilatory nitrate reduction, nitrate => ammonia (M00530)
